# Inositol phosphate metabolism - Pirellulimonas nuda
KEGG pathway pnd00562
Organism: Pirellulimonas nuda (Prokaryotes > Bacteria > Planctomycetota > Pirellulimonas)
The steps and any description are KEGG's general ones. This genome's genes are matched to them by orthology.
Class: Metabolism > Carbohydrate metabolism

Reactions
1D-myo-Inositol 3-phosphate => myo-Inositol. 1D-myo-Inositol 3-phosphate + H2O <=> myo-Inositol + Orthophosphate (R01187, EC 3.1.3.25). Catalysed by myo-inositol-1(or 4)-monophosphatase: suhB_2 (Pla175_45010), suhB_3 (Pla175_49830).
Inositol 1-phosphate => myo-Inositol. Inositol 1-phosphate + H2O <=> myo-Inositol + Orthophosphate (R01185, EC 3.1.3.25). Catalysed by myo-inositol-1(or 4)-monophosphatase: suhB_2, suhB_3.
myo-Inositol <=> 2,4,6/3,5-Pentahydroxycyclohexanone. myo-Inositol + NAD+ <=> 2,4,6/3,5-Pentahydroxycyclohexanone + NADH + H+ (R01183, EC 1.1.1.18). Catalysed by myo-inositol 2-dehydrogenase / D-chiro-inositol 1-dehydrogenase: gfo_4 (Pla175_46950).
3-Oxopropanoate => Acetyl-CoA. 3-Oxopropanoate + CoA + NAD+ <=> Acetyl-CoA + CO2 + NADH + H+ (R00705, EC 1.2.1.18, 1.2.1.27). Catalysed by malonate-semialdehyde dehydrogenase (acetylating) / methylmalonate-semialdehyde dehydrogenase: iolA (Pla175_14250).
3-Oxopropanoate => Acetyl-CoA. 3-Oxopropanoate + CoA + NADP+ <=> Acetyl-CoA + CO2 + NADPH + H+ (R00706, EC 1.2.1.18). Catalysed by malonate-semialdehyde dehydrogenase (acetylating) / methylmalonate-semialdehyde dehydrogenase: iolA.
Glycerone phosphate => D-Glyceraldehyde 3-phosphate. D-Glyceraldehyde 3-phosphate <=> Glycerone phosphate (R01015, EC 5.3.1.1). Catalysed by triosephosphate isomerase (TIM): Pla175_40790.
myo-Inositol 4-phosphate => myo-Inositol. myo-Inositol 4-phosphate + H2O <=> myo-Inositol + Orthophosphate (R01186, EC 3.1.3.25). Catalysed by myo-inositol-1(or 4)-monophosphatase: suhB_2, suhB_3.
D-Glucose 6-phosphate <=> 1D-myo-Inositol 3-phosphate (R07324, EC 5.5.1.4). Catalysed by myo-inositol-1-phosphate synthase: ino1 (Pla175_02770).
1D-chiro-Inositol <=> 1-Keto-D-chiro-inositol. 1D-chiro-Inositol + NAD+ <=> 1-Keto-D-chiro-inositol + NADH + H+ (R09951, EC 1.1.1.369). Catalysed by myo-inositol 2-dehydrogenase / D-chiro-inositol 1-dehydrogenase: gfo_4.
